Glycine, serine and threonine metabolism in Streptococcus vulneris
Subsystem of 2853160.3 (emmamglass/ProbioticsAndWomensHealth), a genome-scale metabolic model of Streptococcus vulneris. It holds 14 reactions and 20 genes.
The model file names no subsystems; reactions are grouped by the subsystem or pathway that their identifiers have in BiGG, VMH, KEGG or MetaCyc, so a group may be only a fragment of its pathway.
Gene identifiers with a prefix, such as palg:HFP57_02005, appear to be sequence matches in KEGG and can belong to other species.

1. R09800, EC 3.5.4.44
   Ectoine + H2O <-> (2S)-2-acetamido-4-aminobutanoate  (cytosol)
   Genes: palg:HFP57_02005 or gtn:GTNG_2272

2. L-O-Phosphoserine phosphohydrolase, EC 3.1.3.3
   phosphoserine + H2O -> Phosphate + L-Serine  (cytosol)
   Genes: smb:smi_1162 or obj:EIO64_02585

3. Tryptophan Synthase, EC 4.2.1.20
   L-Serine + Indoleglycerol phosphate <-> H2O + L-Tryptophan + Glyceraldehyde3-phosphate  (cytosol)
   Genes: sjj:SPJ_1719 or sgw:D7D53_06530 or sgw:D7D53_06500

4. 5,10-Methylenetetrahydrofolate:glycine hydroxymethyltransferase, EC 2.1.2.1
   L-Serine + Tetrahydrofolate <-> Glycine + H2O + 5-10-Methylenetetrahydrofolate  (cytosol)
   Genes: fnc:HMPREF0946_01282 or snu:SPNA45_01319

5. L-Serine Ammonia-Lyase, EC 4.2.1.13, 4.3.1.17, 4.3.1.19
   L-Serine -> NH3 + Pyruvate  (cytosol)
   Genes: std:SPPN_01055 or sgw:D7D53_00485 or sgw:D7D53_09550

6. ATP:L-homoserine O-phosphotransferase, EC 2.7.1.39
   L-Homoserine + ATP -> O-Phospho-L-homoserine + ADP + H+  (cytosol)
   Genes: sgw:D7D53_05170

7. O-Phospho-L-homoserine phospho-lyase (adding water), EC 4.2.3.1, 4.2.99.2
   H2O + O-Phospho-L-homoserine -> L-Threonine + Phosphate  (cytosol)
   Genes: smb:smi_0193

8. L-serine dehydratase, EC 4.3.1.19
   L-Threonine -> NH3 + 2-Oxobutyrate  (cytosol)
   Genes: sgw:D7D53_00485

9. Homoserine Dehydrogenase, EC 1.1.1.3
   NAD + L-Homoserine <-> NADH + H+ + L-Aspartate4-semialdehyde  (cytosol)
   Genes: std:SPPN_06710

10. Aspartate-Semialdehyde Dehydrogenase, EC 1.2.1.11
   4-Phospho-L-aspartate + NADPH + H+ <-> L-Aspartate4-semialdehyde + NADP + Phosphate  (cytosol)
   Genes: kci:CKCE_0405 or std:SPPN_05085

11. Homoserine Dehydrogenase, EC 1.1.1.3
   NADP + L-Homoserine <-> NADPH + H+ + L-Aspartate4-semialdehyde  (cytosol)
   Genes: std:SPPN_06710

12. L-2,4-diaminobutyrate:2-oxoglutarate 4-aminotransferase, EC 2.6.1.-, 2.6.1.76
   L-Glutamate + L-Aspartate4-semialdehyde <-> L-2,4-Diaminobutyrate + 2-Oxoglutarate  (cytosol)
   Genes: mmob:F6R98_00885

13. Aspartate Kinase, EC 2.7.2.4
   ATP + L-Aspartate <-> ADP + 4-Phospho-L-aspartate  (cytosol)
   Genes: smb:smi_1687

14. dihydrolipoylprotein:NAD+ oxidoreductase, EC 1.8.1.4
   Dihydrolipolprotein + NAD <-> Lipoylprotein + NADH + H+  (cytosol)
   Genes: sor:SOR_0990

Genes: kci:CKCE_0405, std:SPPN_05085, sjj:SPJ_1719, sgw:D7D53_06530, sgw:D7D53_06500, palg:HFP57_02005, gtn:GTNG_2272, fnc:HMPREF0946_01282, snu:SPNA45_01319, smb:smi_1162, obj:EIO64_02585, sgw:D7D53_05170, smb:smi_0193, std:SPPN_01055, sgw:D7D53_00485, sgw:D7D53_09550, std:SPPN_06710, mmob:F6R98_00885, smb:smi_1687, sor:SOR_0990